Organism: Mycolicibacterium madagascariense. Proteins placed by automatic annotation (unreviewed entries).

Sub-pathway: (S)-ureidoglycolate from allantoate (aminidohydrolase route)
Step 1 of 1: allantoicase (EC 3.5.3.4). Genes: alc (MMAD_49260, A0A7I7XN23)
  allantoate + H2O = (S)-ureidoglycolate + urea [RHEA:11016]

Pathway: (S)-allantoin degradation (nitrogen metabolism) in Mycolicibacterium madagascariense.
